Organism: Hapsidospora chrysogenum ATCC 11550. Proteins placed by automatic annotation (unreviewed entries).

Sub-pathway: sulfite from sulfate
Step 1 of 3: sulfate adenylyltransferase (EC 2.7.7.4); adenylyl-sulfate kinase (EC 2.7.1.25). Genes: MET3 (ACRE_021070, A0A086TCH9)
  sulfate + ATP + H(+) = adenosine 5'-phosphosulfate + diphosphate [RHEA:18133]
  adenosine 5'-phosphosulfate + ATP = 3'-phosphoadenylyl sulfate + ADP + H(+) [RHEA:24152]
Step 2 of 3: adenylyl-sulfate kinase (EC 2.7.1.25). Genes: ACRE_065920 (A0A086T000)
  adenosine 5'-phosphosulfate + ATP = 3'-phosphoadenylyl sulfate + ADP + H(+) [RHEA:24152]

Pathway: hydrogen sulfide biosynthesis (sulfur metabolism) in Hapsidospora chrysogenum ATCC 11550.
